Organism: Tenacibaculum aiptasiae. Proteins placed by automatic annotation (unreviewed entries).

Member: tRNA-guanosine(34) preQ1 transglycosylase (EC 2.4.2.29). Genes: tgt (F7018_16115, A0A7J5A7Q0)
  7-aminomethyl-7-carbaguanine + guanosine(34) in tRNA = 7-aminomethyl-7-carbaguanosine(34) in tRNA + guanine [RHEA:24104]
Member: S-adenosylmethionine:tRNA ribosyltransferase-isomerase (EC 2.4.99.17). Genes: queA (F7018_10955, A0A7J5AIN8)
  7-aminomethyl-7-carbaguanosine(34) in tRNA + S-adenosyl-L-methionine = epoxyqueuosine(34) in tRNA + adenine + L-methionine + 2 H(+) [RHEA:32155]
Member: epoxyqueuosine reductase (EC 1.17.99.6). Genes: queG (F7018_01945, A0A7J5ASX8)
  epoxyqueuosine(34) in tRNA + AH2 = queuosine(34) in tRNA + A + H2O [RHEA:32159]

Pathway: tRNA-queuosine biosynthesis (trna modification) in Tenacibaculum aiptasiae.
